Molybdopterin biosynthesis in Thermoanaerobacter italicus Ab9

Genome GCF_000025645.1 (Clostridia); 1 of 12 orthologous groups present.

- MobA, Molybdopterin-guanine dinucleotide biosynthesis protein A (COG0746; EC 2.7.7.77): THIT_RS11125 (WP_012996125.1, 242 aa)
  Mo-molybdopterin + GTP + H(+) = Mo-molybdopterin guanine dinucleotide + diphosphate
Not found in this genome: ModA (COG0725), ModB (COG4149), ModC (COG4148), MoaA (COG2896), MoaC (COG0315), MoaE (COG0314), MoaD (COG1977), MobB (COG1763), ThiF (COG0476), MoeA (COG0303), MoaB (COG0521)
